Cytoskeleton organisation > cytoskeleton-plasma membrane-cell wall interface > integrin-like protein (AT14a)
Zostera marina, MapMan bin assignment (PLAZA 5.0)

Identifier: 20.6.1
Parent bin: Cytoskeleton organisation > cytoskeleton-plasma membrane-cell wall interface

Genes assigned to this bin (2):
- Zosma06g07870
- Zosma06g11010
